Transferases: transferring nitrogenous groups (EC 2.6) in the metabolic network rhea_RAT of Rattus norvegicus (Rat)

- glycine transaminase: 2-oxoglutarate + glycine <=> glyoxylate + L-glutamate [generic compartment 1]. Genes: Aadat. EC 2.6.1.4, 2.6.1.7
- ornithine aminotransferase: L-glutamate 5-semialdehyde + L-glutamate <=> 2-oxoglutarate + L-ornithine [generic compartment 1]. Genes: Oat. EC 2.6.1.13
- branched-chain-amino-acid transaminase: (2S)-2-aminobutanoate + 2-oxoglutarate <=> 2-oxobutanoate + L-glutamate [generic compartment 1]. Genes: Got1. EC 2.6.1.42
- serine--pyruvate transaminase: L-alanine + 3-hydroxypyruvate <=> pyruvate + L-serine [generic compartment 1]. Genes: Agxt. EC 2.6.1.51
- 2-aminoadipate transaminase: 4-methylsulfanyl-2-oxobutanoate + glycine <=> glyoxylate + L-methionine [generic compartment 1]. Genes: Aadat. EC 2.6.1.39, 2.6.1.73
- (R)-3-amino-2-methylpropionate--pyruvate transaminase: L-alanine + 2-methyl-3-oxopropanoate <=> (R)-3-amino-2-methylpropanoate + pyruvate [generic compartment 1]. Genes: Agxt2. EC 2.6.1.40
- alanine--glyoxylate transaminase: L-alanine + 2-oxobutanoate <=> (2S)-2-aminobutanoate + pyruvate [generic compartment 1]. Genes: Agxt2. EC 2.6.1.44
- glutamine--phenylpyruvate transaminase: 2-oxoglutaramate + L-phenylalanine <=> L-glutamine + 3-phenylpyruvate [generic compartment 1]. Genes: Kyat1. EC 2.6.1.64
- kynurenine--oxoglutarate transaminase: L-2-aminoadipate + 4-(2-aminophenyl)-2,4-dioxobutanoate <=> 2-oxoadipate + L-kynurenine [generic compartment 1]. Genes: Aadat. EC 2.6.1.7
- 2-aminoadipate transaminase: L-2-aminoadipate + glyoxylate <=> 2-oxoadipate + glycine [generic compartment 1]. Genes: Aadat. EC 2.6.1.39
- kynurenine--oxoglutarate transaminase: L-tyrosine + glyoxylate <=> 3-(4-hydroxyphenyl)pyruvate + glycine [generic compartment 1]. Genes: Aadat. EC 2.6.1.7
- kynurenine--oxoglutarate transaminase: L-tryptophan + glyoxylate <=> glycine + indole-3-pyruvate [generic compartment 1]. Genes: Aadat. EC 2.6.1.7
- kynurenine--oxoglutarate transaminase: L-leucine + glyoxylate <=> glycine + 4-methyl-2-oxopentanoate [generic compartment 1]. Genes: Aadat. EC 2.6.1.7
- kynurenine--oxoglutarate transaminase: glycine + 3-phenylpyruvate <=> glyoxylate + L-phenylalanine [generic compartment 1]. Genes: Aadat. EC 2.6.1.7
- aspartate transaminase: 3-sulfino-L-alanine + 2-oxoglutarate <=> 3-sulfinopyruvate + L-glutamate [generic compartment 1]. Genes: Got1. EC 2.6.1.1
- (S)-3-amino-2-methylpropionate transaminase: (S)-3-amino-2-methylpropanoate + 2-oxoglutarate <=> 2-methyl-3-oxopropanoate + L-glutamate [generic compartment 1]. Genes: Abat. EC 2.6.1.22
- cysteine transaminase: 2-oxo-3-sulfanylpropanoate + L-glutamate <=> 2-oxoglutarate + L-cysteine [generic compartment 1]. Genes: Got1 or Cisd1. EC 2.6.1.3, 2.6.1.1
- kynurenine--oxoglutarate transaminase: kynurenate + L-glutamate + H2O <=> 2-oxoglutarate + L-kynurenine [generic compartment 1]. Genes: Aadat or Got2 or Kyat1 or Kyat3. EC 2.6.1.7
- kynurenine--glyoxylate transaminase: kynurenate + glycine + H2O <=> glyoxylate + L-kynurenine [generic compartment 1]. Genes: Aadat or Kyat3. EC 2.6.1.63
- kynurenine--glyoxylate transaminase: glycine + xanthurenate + H2O <=> glyoxylate + 3-hydroxy-L-kynurenine [generic compartment 1]. Genes: Aadat or Kyat3. EC 2.6.1.63
- tyrosine transaminase: 2-oxoglutarate + L-tyrosine <=> 3-(4-hydroxyphenyl)pyruvate + L-glutamate [generic compartment 1]. Genes: Tat. EC 2.6.1.5
- glutamine--fructose-6-phosphate transaminase (isomerizing): beta-D-fructose 6-phosphate + L-glutamine <=> alpha-D-glucosamine 6-phosphate + L-glutamate [generic compartment 1]. Genes: Gfpt1 or Gfpt2. EC 2.6.1.16
- branched-chain-amino-acid transaminase: (S)-3-methyl-2-oxopentanoate + L-glutamate <=> L-isoleucine + 2-oxoglutarate [generic compartment 1]. Genes: Bcat1 or Bcat2. EC 2.6.1.42
- aspartate transaminase: L-aspartate + 2-oxoglutarate <=> oxaloacetate + L-glutamate [generic compartment 1]. Genes: Got2 or Got1. EC 2.6.1.1
- branched-chain-amino-acid transaminase: L-leucine + 2-oxoglutarate <=> 4-methyl-2-oxopentanoate + L-glutamate [generic compartment 1]. Genes: Bcat1 or Bcat2. EC 2.6.1.42
- 2-aminoadipate transaminase: 2-oxoglutarate + L-2-aminoadipate <=> 2-oxoadipate + L-glutamate [generic compartment 1]. Genes: Aadat. EC 2.6.1.39
- 4-aminobutyrate--2-oxoglutarate transaminase: 2-oxoglutarate + 4-aminobutanoate <=> succinate semialdehyde + L-glutamate [generic compartment 1]. Genes: Abat. EC 2.6.1.19
- alanine--glyoxylate transaminase: L-alanine + glyoxylate <=> pyruvate + glycine [generic compartment 1]. Genes: Agxt or Agxt2. EC 2.6.1.44
- alanine transaminase: L-alanine + 2-oxoglutarate <=> pyruvate + L-glutamate [generic compartment 1]. Genes: Gpt. EC 2.6.1.2
- beta-alanine--pyruvate transaminase: L-alanine + 3-oxopropanoate <=> beta-alanine + pyruvate [generic compartment 1]. Genes: Agxt2. EC 2.6.1.18
- alanine--oxo-acid transaminase: L-alanine + oxaloacetate <=> L-aspartate + pyruvate [generic compartment 1]. Genes: Agxt2. EC 2.6.1.12
- branched-chain-amino-acid transaminase: L-valine + 2-oxoglutarate <=> 3-methyl-2-oxobutanoate + L-glutamate [generic compartment 1]. Genes: Bcat1 or Bcat2. EC 2.6.1.42
